Chorismate biosynthesis in Wenzhouxiangella limi

Class: Metabolic intermediate biosynthesis. Proteins placed by automatic annotation (unreviewed entries).

Sub-pathway: chorismate from D-erythrose 4-phosphate and phosphoenolpyruvate
Step 2 of 7: 3-dehydroquinate synthase (EC 4.2.3.4). Genes: aroB (G3I74_07420, A0A845V5S7)
  7-phospho-2-dehydro-3-deoxy-D-arabino-heptonate = 3-dehydroquinate + phosphate [RHEA:21968]
Step 3 of 7: 3-dehydroquinate dehydratase (EC 4.2.1.10). Genes: aroQ (G3I74_09345, A0A845UVT0)
  3-dehydroquinate = 3-dehydroshikimate + H2O [RHEA:21096]
Step 4 of 7: shikimate dehydrogenase (NADP(+)) (EC 1.1.1.25). Genes: aroE (G3I74_09255, A0A845V7K8)
  shikimate + NADP(+) = 3-dehydroshikimate + NADPH + H(+) [RHEA:17737]
Step 5 of 7: shikimate kinase (EC 2.7.1.71). Genes: aroK (G3I74_07415, A0A845V026)
  shikimate + ATP = 3-phosphoshikimate + ADP + H(+) [RHEA:13121]
Step 6 of 7: 3-phosphoshikimate 1-carboxyvinyltransferase (EC 2.5.1.19). Genes: aroA (G3I74_06655, A0A845UYQ8)
  3-phosphoshikimate + phosphoenolpyruvate = 5-O-(1-carboxyvinyl)-3-phosphoshikimate + phosphate [RHEA:21256]
Step 7 of 7: chorismate synthase (EC 4.2.3.5). Genes: aroC (G3I74_13325, A0A845V984)
  5-O-(1-carboxyvinyl)-3-phosphoshikimate = chorismate + phosphate [RHEA:21020]
